A KEGG organism pathway
Organism: Mixta theicola (Prokaryotes > Bacteria > Enterobacteria > Mixta)
Derived from the reference map by orthology, which does not show that the pathway is active here.

Reaction sequence 1:
1. GTP => 2,5-Diamino-6-(5-phospho-D-ribosylamino)pyrimidin-4(3H)-one. GTP + 4 H2O <=> Formate + 2,5-Diamino-6-(5-phospho-D-ribosylamino)pyrimidin-4(3H)-one + 2 Orthophosphate (R00425, EC 3.5.4.25). Catalysed by GTP cyclohydrolase II: ribA (C7M52_01329).
2. 2,5-Diamino-6-(5-phospho-D-ribosylamino)pyrimidin-4(3H)-one => 5-Amino-6-(5'-phosphoribosylamino)uracil. 2,5-Diamino-6-(5-phospho-D-ribosylamino)pyrimidin-4(3H)-one + H2O <=> 5-Amino-6-(5'-phosphoribosylamino)uracil + Ammonia (R03459, EC 3.5.4.26). Catalysed by diaminohydroxyphosphoribosylaminopyrimidine deaminase / 5-amino-6-(5-phosphoribosylamino)uracil reductase: ribD (C7M52_02359).
3. 5-Amino-6-(5'-phosphoribosylamino)uracil => 5-Amino-6-(5'-phospho-D-ribitylamino)uracil. 5-Amino-6-(5'-phospho-D-ribitylamino)uracil + NADP+ <=> 5-Amino-6-(5'-phosphoribosylamino)uracil + NADPH + H+ (R03458, EC 1.1.1.193). Catalysed by diaminohydroxyphosphoribosylaminopyrimidine deaminase / 5-amino-6-(5-phosphoribosylamino)uracil reductase: ribD.
4. 5-Amino-6-(5'-phospho-D-ribitylamino)uracil => 5-Amino-6-(1-D-ribitylamino)uracil. 5-Amino-6-(5'-phospho-D-ribitylamino)uracil + H2O <=> 5-Amino-6-(1-D-ribitylamino)uracil + Orthophosphate (R07280, EC 3.1.3.104). Catalysed by FMN hydrolase / 5-amino-6-(5-phospho-D-ribitylamino)uracil phosphatase: ybjI (C7M52_02248); FMN hydrolase / 5-amino-6-(5-phospho-D-ribitylamino)uracil phosphatase: yigB (C7M52_03807).
5. New starting compound: D-Ribulose 5-phosphate => L-3,4-Dihydroxybutan-2-one 4-phosphate. D-Ribulose 5-phosphate <=> L-3,4-Dihydroxybutan-2-one 4-phosphate + Formate (R07281, EC 4.1.99.12). Catalysed by 3,4-dihydroxy 2-butanone 4-phosphate synthase: ribB (C7M52_00099).
6. 5-Amino-6-(1-D-ribitylamino)uracil + L-3,4-Dihydroxybutan-2-one 4-phosphate => 6,7-Dimethyl-8-(D-ribityl)lumazine. 5-Amino-6-(1-D-ribitylamino)uracil + L-3,4-Dihydroxybutan-2-one 4-phosphate <=> 6,7-Dimethyl-8-(D-ribityl)lumazine + 2 H2O + Orthophosphate (R04457, EC 2.5.1.78). Catalysed by 6,7-dimethyl-8-ribityllumazine synthase: ribE (C7M52_02358).
7. 6,7-Dimethyl-8-(D-ribityl)lumazine => Riboflavin. 2 6,7-Dimethyl-8-(D-ribityl)lumazine <=> Riboflavin + 5-Amino-6-(1-D-ribitylamino)uracil (R00066, EC 2.5.1.9). Catalysed by riboflavin synthase: ribC (C7M52_01580).
8. Riboflavin => FMN. ATP + Riboflavin <=> ADP + FMN (R00549, EC 2.7.1.26). Catalysed by riboflavin kinase / FMN adenylyltransferase: ribF (C7M52_02737).
9. FMN => FAD. ATP + FMN <=> Diphosphate + FAD (R00161, EC 2.7.7.2). Catalysed by riboflavin kinase / FMN adenylyltransferase: ribF.

Further reactions:
FMN => Riboflavin. FMN + H2O <=> Riboflavin + Orthophosphate (R00548, EC 3.1.3.102, 3.1.3.2). Catalysed by acid phosphatase (class A): phoC (C7M52_02136); FMN hydrolase / 5-amino-6-(5-phospho-D-ribitylamino)uracil phosphatase: ybjI; FMN hydrolase / 5-amino-6-(5-phospho-D-ribitylamino)uracil phosphatase: yigB.
Riboflavin => Reduced riboflavin. Reduced riboflavin + NADP+ <=> Riboflavin + NADPH + H+ (R05707, EC 1.5.1.41). Catalysed by NAD(P)H-flavin reductase: fre (C7M52_03838).
FMN => Reduced FMN. Reduced FMN + NAD+ <=> FMN + NADH + H+ (R05705, EC 1.5.1.39, 1.5.1.41). Catalysed by NAD(P)H-flavin reductase: fre; FMN reductase [NAD(P)H]: nfrA2 (C7M52_01487).
Dimethylallyl phosphate + Reduced FMN => Prenylated FMNH2. Dimethylallyl phosphate + Reduced FMN <=> Prenylated FMNH2 + Orthophosphate (R11225, EC 2.5.1.129). Catalysed by flavin prenyltransferase: ubiX (C7M52_00720).
FMN => Reduced FMN. Reduced FMN + NADP+ <=> FMN + NADPH + H+ (R05706, EC 1.5.1.38, 1.5.1.39). Catalysed by FMN reductase: ssuE (C7M52_01975); FMN reductase [NAD(P)H]: nfrA2.
Riboflavin => Reduced riboflavin. Reduced riboflavin + NAD+ <=> Riboflavin + NADH + H+ (R09750, EC 1.5.1.41). Catalysed by NAD(P)H-flavin reductase: fre.
Dimethylallyl diphosphate => Dimethylallyl phosphate. Dimethylallyl diphosphate + H2O <=> Dimethylallyl phosphate + Orthophosphate (R12896, EC 3.6.1.-). Catalysed by ADP-ribose diphosphatase: nudF (C7M52_00106); phosphatase NudJ: nudJ (C7M52_01814).
Prenol => Dimethylallyl phosphate. Prenol + ATP <=> Dimethylallyl phosphate + ADP (R12897, EC 2.7.1.-). Catalysed by hydroxyethylthiazole kinase: thiM (C7M52_00894).

Compounds on the reference map, across all species:
FAD; GTP; FMN; D-Ribulose 5-phosphate; Dimethylallyl diphosphate; Riboflavin; Ribitol; Reduced riboflavin; 5-Amino-6-(5'-phosphoribosylamino)uracil; 2,5-Diamino-6-(5-phospho-D-ribosylamino)pyrimidin-4(3H)-one; FADH2; Prenol; Lumichrome; Reduced FMN; Dimethylbenzimidazole; 6,7-Dimethyl-8-(D-ribityl)lumazine; 5-Amino-6-(5'-phospho-D-ribitylamino)uracil; 5-Amino-6-(1-D-ribitylamino)uracil; 7-Hydroxy-6-methyl-8-ribityllumazine; L-3,4-Dihydroxybutan-2-one 4-phosphate; 2-Amino-5-formylamino-6-(5-phospho-D-ribosylamino)pyrimidin-4(3H)-one; 2,5-Diamino-6-(5-phospho-D-ribitylamino)pyrimidin-4(3H)-one; Dimethylallyl phosphate; Prenylated FMNH2

This pathway is Riboflavin metabolism - Mixta theicola.
KEGG pathway mthi00740
Class: Metabolism > Metabolism of cofactors and vitamins

Modules complete in this genome:
Riboflavin biosynthesis, plants and bacteria, GTP => riboflavin/FMN/FAD (M00125)

Related pathways:
Pentose phosphate pathway; Pentose and glucuronate interconversions; Purine metabolism; Porphyrin metabolism; Terpenoid backbone biosynthesis
